L-histidine biosynthesis in Pichia kudriavzevii

Class: Amino-acid biosynthesis. Proteins placed by automatic annotation (unreviewed entries).

Sub-pathway: L-histidine from 5-phospho-alpha-D-ribose 1-diphosphate
Step 1 of 9: ATP phosphoribosyltransferase (EC 2.4.2.17). Genes: C5L36_0B07790 (A0A1V2LJ59)
  1-(5-phospho-beta-D-ribosyl)-ATP + diphosphate = 5-phospho-alpha-D-ribose 1-diphosphate + ATP [RHEA:18473]
Step 3 of 9: phosphoribosyl-AMP cyclohydrolase (EC 3.5.4.19); phosphoribosyl-ATP diphosphatase (EC 3.6.1.31); histidinol dehydrogenase (EC 1.1.1.23). Genes: C5L36_0B02160 (A0A2U9R0W2)
  1-(5-phospho-beta-D-ribosyl)-5'-AMP + H2O = 1-(5-phospho-beta-D-ribosyl)-5-[(5-phospho-beta-D-ribosylamino)methylideneamino]imidazole-4-carboxamide [RHEA:20049]
  1-(5-phospho-beta-D-ribosyl)-ATP + H2O = 1-(5-phospho-beta-D-ribosyl)-5'-AMP + diphosphate + H(+) [RHEA:22828]
  L-histidinol + 2 NAD(+) + H2O = L-histidine + 2 NADH + 3 H(+) [RHEA:20641]
Step 4 of 9: 1-(5-phosphoribosyl)-5-[(5-phosphoribosylamino)methylideneamino]imidazole-4-carboxamide isomerase (EC 5.3.1.16). Genes: C5L36_0A00510 (A0A099NXR6)
  1-(5-phospho-beta-D-ribosyl)-5-[(5-phospho-beta-D-ribosylamino)methylideneamino]imidazole-4-carboxamide = 5-[(5-phospho-1-deoxy-D-ribulos-1-ylimino)methylamino]-1-(5-phospho-beta-D-ribosyl)imidazole-4-carboxamide [RHEA:15469]
Step 5 of 9: imidazole glycerol-phosphate synthase (EC 4.3.2.10); glutaminase (EC 3.5.1.2). Genes: C5L36_0C02050 (A0A2U9R4H6)
  5-[(5-phospho-1-deoxy-D-ribulos-1-ylimino)methylamino]-1-(5-phospho-beta-D-ribosyl)imidazole-4-carboxamide + L-glutamine = D-erythro-1-(imidazol-4-yl)glycerol 3-phosphate + 5-amino-1-(5-phospho-beta-D-ribosyl)imidazole-4-carboxamide + L-glutamate + H(+) [RHEA:24793]
  L-glutamine + H2O = L-glutamate + NH4(+) [RHEA:15889]
Step 6 of 9: imidazoleglycerol-phosphate dehydratase (EC 4.2.1.19). Genes: C5L36_0A01020 (A0A1V2LHV8)
  D-erythro-1-(imidazol-4-yl)glycerol 3-phosphate = 3-(imidazol-4-yl)-2-oxopropyl phosphate + H2O [RHEA:11040]
Step 8 of 9: histidinol-phosphatase (EC 3.1.3.15). Genes: C5L36_0A12380 (A0A2U9R031)
  L-histidinol phosphate + H2O = L-histidinol + phosphate [RHEA:14465]
